A KEGG organism pathway
Organism: Vibrio coralliilyticus RE98 (Prokaryotes > Bacteria > other Gammaproteobacteria > Vibrio)
The steps and any description are KEGG's general ones. This genome's genes are matched to them by orthology.

[Reaction sequence 1]
1. UDP-N-acetyl-alpha-D-glucosamine => UDP-3-O-(3-hydroxytetradecanoyl)-N-acetylglucosamine. (3R)-3-Hydroxytetradecanoyl-[acyl-carrier protein] + UDP-N-acetyl-alpha-D-glucosamine <=> Acyl-carrier protein + UDP-3-O-(3-hydroxytetradecanoyl)-N-acetylglucosamine (R04567, EC 2.3.1.129). Catalysed by UDP-N-acetylglucosamine acyltransferase: IX92_11845.
2. UDP-3-O-(3-hydroxytetradecanoyl)-N-acetylglucosamine => UDP-3-O-(3-hydroxytetradecanoyl)-D-glucosamine. UDP-3-O-(3-hydroxytetradecanoyl)-N-acetylglucosamine + H2O <=> UDP-3-O-(3-hydroxytetradecanoyl)-D-glucosamine + Acetate (R04587, EC 3.5.1.108). Catalysed by UDP-3-O-[3-hydroxymyristoyl] N-acetylglucosamine deacetylase: lpxC (IX92_12275).
3. UDP-3-O-(3-hydroxytetradecanoyl)-D-glucosamine => UDP-2,3-bis(3-hydroxytetradecanoyl)glucosamine. UDP-3-O-(3-hydroxytetradecanoyl)-D-glucosamine + (3R)-3-Hydroxytetradecanoyl-[acyl-carrier protein] <=> UDP-2,3-bis(3-hydroxytetradecanoyl)glucosamine + Acyl-carrier protein (R04550, EC 2.3.1.191). Catalysed by UDP-3-O-[3-hydroxymyristoyl] glucosamine N-acyltransferase: IX92_11855.
4. UDP-2,3-bis(3-hydroxytetradecanoyl)glucosamine => Lipid X. UDP-2,3-bis(3-hydroxytetradecanoyl)glucosamine + H2O <=> UMP + Lipid X (R04549, EC 3.6.1.54). Catalysed by UDP-2,3-diacylglucosamine hydrolase: IX92_10165.
5. UDP-2,3-bis(3-hydroxytetradecanoyl)glucosamine + Lipid X => Lipid A disaccharide. UDP-2,3-bis(3-hydroxytetradecanoyl)glucosamine + Lipid X <=> UDP + Lipid A disaccharide (R04606, EC 2.4.1.182). Catalysed by lipid-A-disaccharide synthase: lpxB (IX92_11840).
6. Lipid A disaccharide => 2,3,2'3'-Tetrakis(3-hydroxytetradecanoyl)-D-glucosaminyl-1,6-beta-D-glucosamine 1,4'-bisphosphate. ATP + Lipid A disaccharide <=> ADP + 2,3,2'3'-Tetrakis(3-hydroxytetradecanoyl)-D-glucosaminyl-1,6-beta-D-glucosamine 1,4'-bisphosphate (R04657, EC 2.7.1.130). Catalysed by tetraacyldisaccharide 4'-kinase: lpxK (IX92_04925).
7. 2,3,2'3'-Tetrakis(3-hydroxytetradecanoyl)-D-glucosaminyl-1,6-beta-D-glucosamine 1,4'-bisphosphate => 3-Deoxy-D-manno-octulosonyl-lipid IV(A). 2,3,2'3'-Tetrakis(3-hydroxytetradecanoyl)-D-glucosaminyl-1,6-beta-D-glucosamine 1,4'-bisphosphate + CMP-3-deoxy-D-manno-octulosonate <=> 3-Deoxy-D-manno-octulosonyl-lipid IV(A) + CMP (R04658, EC 2.4.99.12). Catalysed by 3-deoxy-D-manno-octulosonic-acid transferase: IX92_15335.
8. 3-Deoxy-D-manno-octulosonyl-lipid IV(A) => KDO2-lipid IVA. 3-Deoxy-D-manno-octulosonyl-lipid IV(A) + CMP-3-deoxy-D-manno-octulosonate <=> KDO2-lipid IVA + CMP (R05074, EC 2.4.99.13). Catalysed by 3-deoxy-D-manno-octulosonic-acid transferase: IX92_15335.
9. KDO2-lipid IVA => Lauroyl-KDO2-lipid IV(A). Dodecanoyl-[acyl-carrier protein] + KDO2-lipid IVA <=> Lauroyl-KDO2-lipid IV(A) + Acyl-carrier protein (R05146, EC 2.3.1.241). Catalysed by Kdo2-lipid IVA lauroyltransferase/acyltransferase: IX92_15420.
10. Lauroyl-KDO2-lipid IV(A) => KDO2-lipid A. Tetradecanoyl-[acp] + Lauroyl-KDO2-lipid IV(A) <=> KDO2-lipid A + Acyl-carrier protein (R05075, EC 2.3.1.243). Catalysed by lauroyl-Kdo2-lipid IVA myristoyltransferase: IX92_15425.

[Further reactions]
- 1-Dephospho-KDO2-lipid A => 1-PEtN-KDO2-lipid A. Phosphatidylethanolamine + 1-Dephospho-KDO2-lipid A <=> Diacylglycerol + 1-PEtN-KDO2-lipid A (R12202, EC 2.7.8.43). Catalysed by lipid A ethanolaminephosphotransferase: IX92_11355.
- 3-Deoxy-D-manno-octulosonyl-lipid IV(A) => 4-O-Phospho-alpha-Kdo-(2->6)-lipid IVA. 3-Deoxy-D-manno-octulosonyl-lipid IV(A) + ATP <=> 4-O-Phospho-alpha-Kdo-(2->6)-lipid IVA + ADP (R09767, EC 2.7.1.166). Catalysed by 3-deoxy-D-manno-octulosonic acid kinase: IX92_15360.
- (9Z)-Hexadec-9-enoyl-KDO2-lipid IV(A) => Palmitoleoyl-myristoyl-KDO2-lipid A. Tetradecanoyl-[acp] + (9Z)-Hexadec-9-enoyl-KDO2-lipid IV(A) <=> Palmitoleoyl-myristoyl-KDO2-lipid A + Acyl-carrier protein (R12197, EC 2.3.1.243). Catalysed by lauroyl-Kdo2-lipid IVA myristoyltransferase: IX92_15425.
- KDO2-lipid A => KDO2-lipid A 1-(2-aminoethyl diphosphate). Phosphatidylethanolamine + KDO2-lipid A <=> Diacylglycerol + KDO2-lipid A 1-(2-aminoethyl diphosphate) (R11555, EC 2.7.8.43). Catalysed by lipid A ethanolaminephosphotransferase: IX92_11355.
- KDO2-lipid A 1-(2-aminoethyl diphosphate) => KDO2-lipid A 1,4'-bis(2-aminoethyl diphosphate). Phosphatidylethanolamine + KDO2-lipid A 1-(2-aminoethyl diphosphate) <=> Diacylglycerol + KDO2-lipid A 1,4'-bis(2-aminoethyl diphosphate) (R11557, EC 2.7.8.43). Catalysed by lipid A ethanolaminephosphotransferase: IX92_11355.
- Octadecanoyl-[acyl-carrier protein] + H. pylori KDO2-lipid IVA <=> Stearoyl-KDO2-lipid IVA + Acyl-carrier protein (R12193, EC 2.3.1.-). Catalysed by Kdo2-lipid IVA lauroyltransferase/acyltransferase: IX92_15420.
- 3-Deoxy-D-manno-octulosonyl-lipid IV(A) + CMP-3-deoxy-D-manno-octulosonate <=> Di[3-deoxy-D-manno-octulosonyl]-lipid IV(A) + CMP (R06285, EC 2.4.99.13). Catalysed by 3-deoxy-D-manno-octulosonic-acid transferase: IX92_15335.

[Other genes on the map]
- IX92_15320: ADP-heptose--LPS heptosyltransferase [K02843; EC 2.4.99.24]
- IX92_15315: hypothetical protein [K02847; EC 2.4.99.26]

The pathway described above: Lipopolysaccharide biosynthesis - Vibrio coralliilyticus RE98
KEGG pathway vcy00540
Class: Metabolism > Glycan biosynthesis and metabolism

[Modules complete in this genome]
- KDO2-lipid A biosynthesis, Raetz pathway, LpxL-LpxM type (M00060)
